One subsystem of AGORA2 Klebsiella oxytoca CAV1099, a genome-scale metabolic model of Klebsiella oxytoca CAV1099, version 2.01: 29 reactions and 53 genes.
Reactions are grouped by the subsystem they have in other AGORA2 strains.

reaction | equation | compartment | EC | gene rule | PMID
5-dehydro-D-gluconate reductase | 5-Dehydro-D-gluconate + H+ + NADPH ⇌ D-gluconate + NADP+ | cytoplasm | 1.1.1.69 | Klebsiella_oxytoca_CAV1099__.RAST.CDS.2296 | -
D-Glucono-1,5-lactone lactonohydrolase | Gluconolactone + H2O ⇌ D-gluconate + H+ | cytoplasm | 3.1.1.17 | Klebsiella_oxytoca_CAV1099__.RAST.CDS.3667 | -
Gluconate dehydratase | D-gluconate → 2-Dehydro-3-deoxy-D-gluconate + H2O | cytoplasm | 4.2.1.39 | Klebsiella_oxytoca_CAV1099__.RAST.CDS.5713 | -
gluconokinase | ATP + D-gluconate → 6-Phospho-D-gluconate + ADP + H+ | cytoplasm | 2.7.1.12 | Klebsiella_oxytoca_CAV1099__.RAST.CDS.3888 | -
6-phosphogluconate dehydratase | 6-Phospho-D-gluconate → 2-Dehydro-3-deoxy-D-gluconate 6-phosphate + H2O | cytoplasm | 4.2.1.12 | Klebsiella_oxytoca_CAV1099__.RAST.CDS.5886 | -
2-dehydro-3-deoxy-phosphogluconate aldolase | 2-Dehydro-3-deoxy-D-gluconate 6-phosphate → Glyceraldehyde 3-phosphate + Pyruvate | cytoplasm | 4.1.2.14 | - | -
2-Deoxy-D-ribose-5-phosphate acetaldehyde-lyase | 2-deoxy-D-ribose 5-phosphate(2-) ⇌ Acetaldehyde + Glyceraldehyde 3-phosphate | cytoplasm | 4.1.2.4 | Klebsiella_oxytoca_CAV1099__.RAST.CDS.2729 or Klebsiella_oxytoca_CAV1099__.RAST.CDS.4570 | -
Transaldolase | Glyceraldehyde 3-phosphate + Sedoheptulose 7-phosphate ⇌ D-Erythrose 4-phosphate + D-Fructose 6-phosphate | cytoplasm | 2.2.1.2 | Klebsiella_oxytoca_CAV1099__.RAST.CDS.1200 or Klebsiella_oxytoca_CAV1099__.RAST.CDS.2703 or Klebsiella_oxytoca_CAV1099__.RAST.CDS.4499 or Klebsiella_oxytoca_CAV1099__.RAST.CDS.3343 | -
Sedoheptulose 1,7-bisphosphate D-glyceraldehyde-3-phosphate-lyase | Sedoheptulose 1,7-bisphosphate ⇌ Dihydroxyacetone phosphate + D-Erythrose 4-phosphate | cytoplasm | 4.1.2.13 | Klebsiella_oxytoca_CAV1099__.RAST.CDS.2268 or Klebsiella_oxytoca_CAV1099__.RAST.CDS.4452 or Klebsiella_oxytoca_CAV1099__.RAST.CDS.1386 or Klebsiella_oxytoca_CAV1099__.RAST.CDS.5528 | -
Transketolase | D-Erythrose 4-phosphate + D-xylulose 5-phosphate(2-) ⇌ D-Fructose 6-phosphate + Glyceraldehyde 3-phosphate | cytoplasm | 2.2.1.1 | Klebsiella_oxytoca_CAV1099__.RAST.CDS.4444 or Klebsiella_oxytoca_CAV1099__.RAST.CDS.4505 or Klebsiella_oxytoca_CAV1099__.RAST.CDS.1199 or Klebsiella_oxytoca_CAV1099__.RAST.CDS.5163 or Klebsiella_oxytoca_CAV1099__.RAST.CDS.1856 or Klebsiella_oxytoca_CAV1099__.RAST.CDS.1494 or Klebsiella_oxytoca_CAV1099__.RAST.CDS.1606 or Klebsiella_oxytoca_CAV1099__.RAST.CDS.5283 or Klebsiella_oxytoca_CAV1099__.RAST.CDS.5282 or Klebsiella_oxytoca_CAV1099__.RAST.CDS.1857 or Klebsiella_oxytoca_CAV1099__.RAST.CDS.1493 or Klebsiella_oxytoca_CAV1099__.RAST.CDS.1607 | -
Transketolase | alpha-D-Ribose 5-phosphate + D-xylulose 5-phosphate(2-) ⇌ Glyceraldehyde 3-phosphate + Sedoheptulose 7-phosphate | cytoplasm | 2.2.1.1 | Klebsiella_oxytoca_CAV1099__.RAST.CDS.4444 or Klebsiella_oxytoca_CAV1099__.RAST.CDS.4505 or Klebsiella_oxytoca_CAV1099__.RAST.CDS.1199 or Klebsiella_oxytoca_CAV1099__.RAST.CDS.5163 or Klebsiella_oxytoca_CAV1099__.RAST.CDS.1494 or Klebsiella_oxytoca_CAV1099__.RAST.CDS.1606 or Klebsiella_oxytoca_CAV1099__.RAST.CDS.1856 or Klebsiella_oxytoca_CAV1099__.RAST.CDS.5283 or Klebsiella_oxytoca_CAV1099__.RAST.CDS.5282 or Klebsiella_oxytoca_CAV1099__.RAST.CDS.1857 or Klebsiella_oxytoca_CAV1099__.RAST.CDS.1493 or Klebsiella_oxytoca_CAV1099__.RAST.CDS.1607 | -
ATPSedoheptulose 7-phosphate 1-phosphotransferase | ATP + Sedoheptulose 7-phosphate → ADP + H+ + Sedoheptulose 1,7-bisphosphate | cytoplasm | 2.7.1.11 | Klebsiella_oxytoca_CAV1099__.RAST.CDS.3404 or Klebsiella_oxytoca_CAV1099__.RAST.CDS.3366 | -
Phosphogluconate Dehydrogenase | 6-Phospho-D-gluconate + NADP+ → CO2 + NADPH + D-ribulose 5-phosphate(2-) | cytoplasm | 1.1.1.351, 1.1.1.44 | Klebsiella_oxytoca_CAV1099__.RAST.CDS.5593 | -
Ribulose 5-Phosphate 3-Epimerase | D-ribulose 5-phosphate(2-) ⇌ D-xylulose 5-phosphate(2-) | cytoplasm | 5.1.3.1 | Klebsiella_oxytoca_CAV1099__.RAST.CDS.3925 or Klebsiella_oxytoca_CAV1099__.RAST.CDS.4524 or Klebsiella_oxytoca_CAV1099__.RAST.CDS.4567 | -
Ribose-5-Phosphate Isomerase | alpha-D-Ribose 5-phosphate ⇌ D-ribulose 5-phosphate(2-) | cytoplasm | 5.3.1.6 | Klebsiella_oxytoca_CAV1099__.RAST.CDS.4463 or Klebsiella_oxytoca_CAV1099__.RAST.CDS.4519 or Klebsiella_oxytoca_CAV1099__.RAST.CDS.3094 or Klebsiella_oxytoca_CAV1099__.RAST.CDS.1201 | -
phosphogluconate dehydrogenase, NAD-dependent | 6-Phospho-D-gluconate + NAD+ → CO2 + NADH + D-ribulose 5-phosphate(2-) | cytoplasm | - | Klebsiella_oxytoca_CAV1099__.RAST.CDS.5593 | -
Deoxyribokinase | ATP + 2-deoxy-D-ribose → 2-deoxy-D-ribose 5-phosphate(2-) + ADP + H+ | cytoplasm | 2.7.1.15 | Klebsiella_oxytoca_CAV1099__.RAST.CDS.3490 or Klebsiella_oxytoca_CAV1099__.RAST.CDS.2267 or Klebsiella_oxytoca_CAV1099__.RAST.CDS.3307 or Klebsiella_oxytoca_CAV1099__.RAST.CDS.1816 or Klebsiella_oxytoca_CAV1099__.RAST.CDS.4566 | -
2-Deoxy-D-Ribose 1-Phosphate 1, 5-Phosphomutase Ec:5.4.2.7 | 2-Deoxy-D-ribose 1-phosphate ⇌ 2-deoxy-D-ribose 5-phosphate(2-) | cytoplasm | 5.4.2.7 | Klebsiella_oxytoca_CAV1099__.RAST.CDS.2727 | -
beta-D-Glucose-6-phosphateNADP+ 1-oxoreductase | beta-D-glucose 6-phosphate + NADP+ ⇌ 6-phospho-D-glucono-1,5-lactone + H+ + NADPH | cytoplasm | 1.1.1.49 | Klebsiella_oxytoca_CAV1099__.RAST.CDS.5885 | -
6-Phosphogluconolactonase | 6-phospho-D-glucono-1,5-lactone + H2O → 6-Phospho-D-gluconate + H+ | cytoplasm | 3.1.1.31 | Klebsiella_oxytoca_CAV1099__.RAST.CDS.1656 | -
glucose 6-phosphate dehydrogenase | D-Glucose 6-phosphate + NADP+ → 6-phospho-D-glucono-1,5-lactone + H+ + NADPH | cytoplasm | - | Klebsiella_oxytoca_CAV1099__.RAST.CDS.5885 | -
Glucose dehydrogenase (ubiquinone-8 as acceptor), periplasmatic | D-glucose [periplasm] + H2O [periplasm] + Ubiquinone-8 [cytoplasm] → D-gluconate [periplasm] + H+ [periplasm] + Ubiquinol-8 [cytoplasm] | several | - | - | -
Phosphopentomutase | alpha-D-Ribose 1-phosphate ⇌ alpha-D-Ribose 5-phosphate | cytoplasm | 5.4.2.-, 5.4.2.2, 5.4.2.7 | Klebsiella_oxytoca_CAV1099__.RAST.CDS.2727 | -
Phosphoribosylpyrophosphate Synthetase | ATP + alpha-D-Ribose 5-phosphate ⇌ AMP + H+ + 5-Phospho-alpha-D-ribose 1-diphosphate | cytoplasm | 2.7.6.1 | Klebsiella_oxytoca_CAV1099__.RAST.CDS.6086 | -
Ribokinase | ATP + D-ribose → ADP + H+ + alpha-D-Ribose 5-phosphate | cytoplasm | 2.7.1.15 | Klebsiella_oxytoca_CAV1099__.RAST.CDS.3490 or Klebsiella_oxytoca_CAV1099__.RAST.CDS.2267 or Klebsiella_oxytoca_CAV1099__.RAST.CDS.3307 or Klebsiella_oxytoca_CAV1099__.RAST.CDS.1816 or Klebsiella_oxytoca_CAV1099__.RAST.CDS.4566 | -
D-Ribulokinase | ATP + D-ribulose → ADP + H+ + D-ribulose 5-phosphate(2-) | cytoplasm | 2.7.1.47 | Klebsiella_oxytoca_CAV1099__.RAST.CDS.2618 or Klebsiella_oxytoca_CAV1099__.RAST.CDS.5529 | -
L-ribulokinase (L-ribulose) | ATP + L-Ribulose → ADP + H+ + L-Ribulose 5-phosphate | cytoplasm | 2.7.1.16 | Klebsiella_oxytoca_CAV1099__.RAST.CDS.2618 | -
Xylitol Dehydrogenase (D-Xyulose-Forming) | NAD+ + xylitol ⇌ H+ + NADH + D-xylulose | cytoplasm | 1.1.1.9 | Klebsiella_oxytoca_CAV1099__.RAST.CDS.1739 | -
Xylulokinase | ATP + D-xylulose → ADP + H+ + D-xylulose 5-phosphate(2-) | cytoplasm | 2.7.1.17 | Klebsiella_oxytoca_CAV1099__.RAST.CDS.3724 or Klebsiella_oxytoca_CAV1099__.RAST.CDS.4571 or Klebsiella_oxytoca_CAV1099__.RAST.CDS.5534 or Klebsiella_oxytoca_CAV1099__.RAST.CDS.460 | -

Genes: Klebsiella_oxytoca_CAV1099__.RAST.CDS.2296, Klebsiella_oxytoca_CAV1099__.RAST.CDS.3490, Klebsiella_oxytoca_CAV1099__.RAST.CDS.2267, Klebsiella_oxytoca_CAV1099__.RAST.CDS.3307, Klebsiella_oxytoca_CAV1099__.RAST.CDS.1816, Klebsiella_oxytoca_CAV1099__.RAST.CDS.4566, Klebsiella_oxytoca_CAV1099__.RAST.CDS.2729, Klebsiella_oxytoca_CAV1099__.RAST.CDS.4570, Klebsiella_oxytoca_CAV1099__.RAST.CDS.5886, Klebsiella_oxytoca_CAV1099__.RAST.CDS.2268, Klebsiella_oxytoca_CAV1099__.RAST.CDS.4452, Klebsiella_oxytoca_CAV1099__.RAST.CDS.1386, Klebsiella_oxytoca_CAV1099__.RAST.CDS.5528, Klebsiella_oxytoca_CAV1099__.RAST.CDS.3667, Klebsiella_oxytoca_CAV1099__.RAST.CDS.5885, Klebsiella_oxytoca_CAV1099__.RAST.CDS.5713, Klebsiella_oxytoca_CAV1099__.RAST.CDS.5593, Klebsiella_oxytoca_CAV1099__.RAST.CDS.3888, Klebsiella_oxytoca_CAV1099__.RAST.CDS.3404, Klebsiella_oxytoca_CAV1099__.RAST.CDS.3366, Klebsiella_oxytoca_CAV1099__.RAST.CDS.1656, Klebsiella_oxytoca_CAV1099__.RAST.CDS.2727, Klebsiella_oxytoca_CAV1099__.RAST.CDS.6086, Klebsiella_oxytoca_CAV1099__.RAST.CDS.2618, Klebsiella_oxytoca_CAV1099__.RAST.CDS.5529, Klebsiella_oxytoca_CAV1099__.RAST.CDS.3925, Klebsiella_oxytoca_CAV1099__.RAST.CDS.4524, Klebsiella_oxytoca_CAV1099__.RAST.CDS.4567, Klebsiella_oxytoca_CAV1099__.RAST.CDS.4463, Klebsiella_oxytoca_CAV1099__.RAST.CDS.4519, Klebsiella_oxytoca_CAV1099__.RAST.CDS.3094, Klebsiella_oxytoca_CAV1099__.RAST.CDS.1201, Klebsiella_oxytoca_CAV1099__.RAST.CDS.1200, Klebsiella_oxytoca_CAV1099__.RAST.CDS.2703, Klebsiella_oxytoca_CAV1099__.RAST.CDS.4499, Klebsiella_oxytoca_CAV1099__.RAST.CDS.3343, Klebsiella_oxytoca_CAV1099__.RAST.CDS.4444, Klebsiella_oxytoca_CAV1099__.RAST.CDS.4505, Klebsiella_oxytoca_CAV1099__.RAST.CDS.1199, Klebsiella_oxytoca_CAV1099__.RAST.CDS.5163, Klebsiella_oxytoca_CAV1099__.RAST.CDS.1494, Klebsiella_oxytoca_CAV1099__.RAST.CDS.1606, Klebsiella_oxytoca_CAV1099__.RAST.CDS.1856, Klebsiella_oxytoca_CAV1099__.RAST.CDS.5283, Klebsiella_oxytoca_CAV1099__.RAST.CDS.5282, Klebsiella_oxytoca_CAV1099__.RAST.CDS.1857, Klebsiella_oxytoca_CAV1099__.RAST.CDS.1493, Klebsiella_oxytoca_CAV1099__.RAST.CDS.1607, Klebsiella_oxytoca_CAV1099__.RAST.CDS.3724, Klebsiella_oxytoca_CAV1099__.RAST.CDS.4571, Klebsiella_oxytoca_CAV1099__.RAST.CDS.5534, Klebsiella_oxytoca_CAV1099__.RAST.CDS.460, Klebsiella_oxytoca_CAV1099__.RAST.CDS.1739

Subsystem: Pentose phosphate pathway